MapMan bin: Photosynthesis > photophosphorylation
Species: Helianthus annuus
Database: MapMan bin assignment (PLAZA 5.0)
Identifier: 1.1
Parent bin: Photosynthesis
Child terms with annotated genes: Photosynthesis > photophosphorylation > photosystem II (233); Photosynthesis > photophosphorylation > cytochrome b6/f complex (65); Photosynthesis > photophosphorylation > Cytb6/f to PS-I electron carriers (3); Photosynthesis > photophosphorylation > photosystem I (87); Photosynthesis > photophosphorylation > linear electron flow (14); Photosynthesis > photophosphorylation > cyclic electron flow (5); Photosynthesis > photophosphorylation > chlororespiration (150); Photosynthesis > photophosphorylation > ATP synthase complex (62)

Photosynthesis > photophosphorylation > photosystem II (233):
HanXRQChr15g0494141 HanXRQChr10g0284321 HanXRQChr11g0326921 HanXRQChr16g0500391 HanXRQChr09g0238011 HanXRQChr04g0096171 HanXRQChr10g0318191 HanXRQChr05g0152611 HanXRQChr15g0494291 HanXRQChr16g0529011 HanXRQChr09g0258691 HanXRQChr04g0094311 HanXRQChr01g0000501 HanXRQChr00c0368g0574171 HanXRQChr11g0328441 HanXRQChr07g0186621 HanXRQChr03g0066961 HanXRQChr15g0486581 HanXRQChr10g0318121 HanXRQChr02g0044831 HanXRQChr02g0044891 HanXRQChr11g0320251 HanXRQChr03g0085411 HanXRQChr03g0067061 HanXRQChr03g0083841
HanXRQChr05g0160651 HanXRQChr03g0085421 HanXRQChr09g0271121 HanXRQChr08g0210241 HanXRQChr08g0234291 HanXRQChr09g0264371 HanXRQChr02g0053161 HanXRQChr13g0407021 HanXRQChr03g0070281 HanXRQChr17g0561111 HanXRQChr16g0515051 HanXRQChr07g0193501 HanXRQChr05g0129681 HanXRQChr01g0023951 HanXRQChr08g0223851 HanXRQCPg0579861 HanXRQChr00c0454g0574931 HanXRQChr11g0326521 HanXRQChr11g0326911 HanXRQChr12g0356001 HanXRQChr14g0446291 HanXRQChr11g0326851 HanXRQChr03g0085331 HanXRQChr10g0289271 HanXRQCPg0580041
HanXRQChr04g0117261 HanXRQCPg0580121 HanXRQChr07g0200311 HanXRQChr15g0464741 HanXRQChr06g0170491 HanXRQChr08g0230251 HanXRQChr01g0020271 HanXRQChr17g0555601 HanXRQChr10g0295171 HanXRQChr06g0171591 HanXRQChr03g0085431 HanXRQCPg0579881 HanXRQChr01g0020351 HanXRQChr17g0548241 HanXRQChr14g0438681 HanXRQChr06g0183421 HanXRQChr04g0102641 HanXRQChr12g0378831 HanXRQChr03g0070941 HanXRQChr13g0389901 HanXRQChr09g0252451 HanXRQChr11g0331381 HanXRQChr02g0035541 HanXRQChr01g0003071 HanXRQChr03g0083821
HanXRQChr14g0442051 HanXRQChr15g0480461 HanXRQChr03g0083901 HanXRQChr15g0497531 HanXRQChr00c0524g0575441 HanXRQChr11g0341301 HanXRQChr04g0099261 HanXRQChr10g0284271 HanXRQChr10g0299311 HanXRQChr04g0117341 HanXRQChr00c0920g0577881 HanXRQChr15g0494511 HanXRQChr04g0099331 HanXRQChr12g0365611 HanXRQChr07g0198111 HanXRQChr00c0272g0573011 HanXRQChr07g0192501 HanXRQChr09g0277451 HanXRQChr04g0107801 HanXRQChr06g0184921 HanXRQChr10g0315681 HanXRQChr01g0014971 HanXRQChr07g0199131 HanXRQChr00c0313g0573421 HanXRQChr02g0041581
HanXRQChr09g0258731 HanXRQChr05g0151401 HanXRQChr17g0539321 HanXRQChr02g0041661 HanXRQChr01g0006821 HanXRQChr00c0572g0575941 HanXRQChr11g0341921 HanXRQChr10g0283581 HanXRQChr01g0011841 HanXRQChr05g0132391 HanXRQCPg0579731 HanXRQChr10g0283561 HanXRQChr09g0251721 HanXRQCPg0580061 HanXRQChr15g0480471 HanXRQChr10g0284251 HanXRQChr14g0460741 HanXRQChr01g0005951 HanXRQChr12g0364801 HanXRQChr11g0336061 HanXRQChr10g0282461 HanXRQChr04g0094321 HanXRQChr05g0161171 HanXRQChr13g0406621 HanXRQChr03g0083921
HanXRQChr08g0207321 HanXRQChr01g0004411 HanXRQChr08g0230491 HanXRQChr05g0149811 HanXRQChr02g0052031 HanXRQChr10g0295201 HanXRQChr10g0281431 HanXRQChr11g0326831 HanXRQChr00c0313g0573411 HanXRQChr10g0302481 HanXRQChr10g0295161 HanXRQChr17g0550221 HanXRQChr06g0171511 HanXRQChr17g0547881 HanXRQChr04g0120621 HanXRQChr11g0330571 HanXRQChr10g0302791 HanXRQChr10g0284331 HanXRQChr15g0464041 HanXRQChr00c0165g0572191 HanXRQChr03g0085361 HanXRQChr01g0020331 HanXRQChr11g0349581 HanXRQChr01g0015591 HanXRQChr04g0119751
HanXRQChr16g0514061 HanXRQChr11g0345231 HanXRQChr17g0561121 HanXRQChr02g0052541 HanXRQChr11g0345181 HanXRQChr10g0318171 HanXRQChr02g0049421 HanXRQChr00c0126g0571821 HanXRQChr10g0295961 HanXRQChr11g0326571 HanXRQChr16g0503941 HanXRQChr04g0099721 HanXRQChr03g0083881 HanXRQChr08g0210231 HanXRQChr15g0480481 HanXRQChr07g0201081 HanXRQChr04g0109501 HanXRQChr00c0339g0573811 HanXRQChr10g0283641 HanXRQChr08g0232801 HanXRQChr15g0494281 HanXRQChr11g0326681 HanXRQChr08g0221991 HanXRQChr02g0053221 HanXRQChr08g0223961
HanXRQChr09g0253121 HanXRQChr10g0295211 HanXRQChr00c0300g0573261 HanXRQChr14g0442601 HanXRQChr14g0428751 HanXRQChr04g0099321 HanXRQChr10g0318111 HanXRQChr17g0542591 HanXRQChr17g0544921 HanXRQCPg0579761 HanXRQChr03g0068941 HanXRQChr11g0336411 HanXRQChr02g0044811 HanXRQChr10g0295231 HanXRQCPg0580131 HanXRQChr12g0372791 HanXRQChr17g0546761 HanXRQChr11g0339031 HanXRQChr17g0540101 HanXRQChr06g0171121 HanXRQChr16g0528991 HanXRQChr14g0442631 HanXRQChr05g0136491 HanXRQChr02g0052691 HanXRQChr11g0345161
HanXRQChr03g0089741 HanXRQChr04g0094091 HanXRQChr00c0126g0571841 HanXRQChr13g0421821 HanXRQChr03g0078551 HanXRQChr11g0326671 HanXRQChr10g0299321 HanXRQChr13g0423401 HanXRQChr03g0075231 HanXRQChr13g0401101 HanXRQChr17g0559641 HanXRQChr03g0060121 HanXRQChr05g0139711 HanXRQChr13g0418271 HanXRQChr01g0020261 HanXRQChr14g0446141 HanXRQChr00c0439g0574731 HanXRQChr02g0053151 HanXRQChr07g0206421 HanXRQChr17g0564341 HanXRQChr14g0426701 HanXRQChr17g0559211 HanXRQChr01g0006831 HanXRQChr02g0050481 HanXRQChr02g0038651
HanXRQChr10g0289291 HanXRQChr01g0012651 HanXRQChr14g0427961 HanXRQChr15g0465901 HanXRQChr05g0154341 HanXRQChr14g0459311 HanXRQChr04g0099681 HanXRQChr05g0146521

Photosynthesis > photophosphorylation > cytochrome b6/f complex (65):
HanXRQChr00c0394g0574571, HanXRQChr00c0495g0575141, HanXRQChr00c0504g0575291, HanXRQChr00c0557g0575751, HanXRQChr00c0690g0576751, HanXRQChr00c0718g0576991, HanXRQChr01g0011551, HanXRQChr01g0020081, HanXRQChr01g0020091, HanXRQChr01g0020251, HanXRQChr01g0020261, HanXRQChr01g0020341, HanXRQChr01g0020861, HanXRQChr02g0041581, HanXRQChr02g0044881, HanXRQChr02g0052531, HanXRQChr02g0052541, HanXRQChr02g0052671, HanXRQChr02g0059701, HanXRQChr03g0073081, HanXRQChr03g0077251, HanXRQChr04g0094331, HanXRQChr04g0127521, HanXRQChr04g0128391, HanXRQChr05g0152421,
HanXRQChr05g0156471, HanXRQChr05g0161181, HanXRQChr06g0182991, HanXRQChr07g0206851, HanXRQChr08g0211991, HanXRQChr08g0212001, HanXRQChr09g0251521, HanXRQChr09g0258531, HanXRQChr09g0267151, HanXRQChr10g0283571, HanXRQChr10g0284261, HanXRQChr10g0284351, HanXRQChr10g0287881, HanXRQChr10g0289281, HanXRQChr10g0318091, HanXRQChr10g0318181, HanXRQChr11g0321061, HanXRQChr11g0323731, HanXRQChr11g0326841, HanXRQChr11g0326921, HanXRQChr11g0326931, HanXRQChr11g0345241, HanXRQChr11g0345251, HanXRQChr12g0378471, HanXRQChr12g0381681,
HanXRQChr13g0407301, HanXRQChr13g0413491, HanXRQChr14g0452451, HanXRQChr15g0486551, HanXRQChr15g0486591, HanXRQChr15g0494521, HanXRQChr15g0497521, HanXRQChr16g0506081, HanXRQChr17g0540771, HanXRQChr17g0550901, HanXRQChr17g0557781, HanXRQCPg0580051, HanXRQCPg0580141, HanXRQCPg0580151, HanXRQCPg0580361

Photosynthesis > photophosphorylation > Cytb6/f to PS-I electron carriers (3):
- HanXRQChr05g0146621
- HanXRQChr14g0447221
- HanXRQChr14g0447281

Photosynthesis > photophosphorylation > photosystem I (87):
HanXRQChr00c0336g0573651, HanXRQChr00c0492g0575031, HanXRQChr00c0504g0575301, HanXRQChr00c0690g0576761, HanXRQChr01g0014791, HanXRQChr01g0020361, HanXRQChr02g0038661, HanXRQChr02g0038701, HanXRQChr02g0040151, HanXRQChr02g0041451, HanXRQChr02g0041571, HanXRQChr02g0044801, HanXRQChr02g0044971, HanXRQChr02g0059711, HanXRQChr03g0073101, HanXRQChr03g0083391, HanXRQChr04g0099351, HanXRQChr04g0099361, HanXRQChr04g0107551, HanXRQChr04g0113581, HanXRQChr04g0125921, HanXRQChr04g0128561, HanXRQChr05g0130081, HanXRQChr05g0137991, HanXRQChr05g0152431,
HanXRQChr05g0156091, HanXRQChr05g0160351, HanXRQChr06g0174621, HanXRQChr07g0201031, HanXRQChr07g0201041, HanXRQChr08g0210261, HanXRQChr08g0210281, HanXRQChr08g0210351, HanXRQChr08g0219051, HanXRQChr08g0231801, HanXRQChr08g0232881, HanXRQChr08g0236621, HanXRQChr09g0244731, HanXRQChr09g0246671, HanXRQChr09g0247441, HanXRQChr09g0257581, HanXRQChr09g0257721, HanXRQChr09g0258521, HanXRQChr09g0267621, HanXRQChr10g0283551, HanXRQChr10g0284241, HanXRQChr10g0287201, HanXRQChr10g0289191, HanXRQChr10g0289261, HanXRQChr10g0313451,
HanXRQChr10g0318201, HanXRQChr11g0323741, HanXRQChr11g0326701, HanXRQChr11g0326711, HanXRQChr11g0326821, HanXRQChr11g0327281, HanXRQChr11g0329811, HanXRQChr11g0332831, HanXRQChr11g0344931, HanXRQChr11g0345151, HanXRQChr12g0360771, HanXRQChr12g0363961, HanXRQChr12g0368521, HanXRQChr12g0370841, HanXRQChr13g0388461, HanXRQChr13g0404911, HanXRQChr13g0408961, HanXRQChr13g0413551, HanXRQChr13g0413671, HanXRQChr13g0413891, HanXRQChr14g0428461, HanXRQChr14g0430581, HanXRQChr14g0460931, HanXRQChr15g0468101, HanXRQChr15g0474091,
HanXRQChr15g0474541, HanXRQChr15g0481551, HanXRQChr15g0492411, HanXRQChr16g0528981, HanXRQChr17g0534921, HanXRQChr17g0540231, HanXRQChr17g0557761, HanXRQChr17g0563071, HanXRQChr17g0569731, HanXRQCPg0579921, HanXRQCPg0580031, HanXRQCPg0580351

Photosynthesis > photophosphorylation > linear electron flow (14):
- HanXRQChr02g0043511
- HanXRQChr16g0513651
- HanXRQChr16g0513701
- HanXRQChr15g0485591
- HanXRQChr10g0294611
- HanXRQChr01g0024061
- HanXRQChr09g0247831
- HanXRQChr11g0346821
- HanXRQChr10g0294621
- HanXRQChr16g0505051
- HanXRQChr16g0531381
- HanXRQChr13g0397461
- HanXRQChr11g0353041
- HanXRQChr16g0499601

Photosynthesis > photophosphorylation > cyclic electron flow (5):
- HanXRQChr13g0414021
- HanXRQChr02g0059331
- HanXRQChr01g0022921
- HanXRQChr03g0084111
- HanXRQChr11g0343071

Photosynthesis > photophosphorylation > chlororespiration (150):
HanXRQChr14g0433361, HanXRQChr16g0508431, HanXRQChr17g0557751, HanXRQChr02g0040741, HanXRQChr10g0284481, HanXRQChr13g0418941, HanXRQChr12g0364551, HanXRQCPg0579981, HanXRQChr10g0283491, HanXRQChr05g0152431, HanXRQChr11g0327111, HanXRQCPg0580391, HanXRQChr00c0336g0573681, HanXRQChr09g0258501, HanXRQChr09g0258511, HanXRQChr09g0243091, HanXRQChr00c0336g0573701, HanXRQChr09g0258331, HanXRQChr13g0393091, HanXRQCPg0580451, HanXRQChr02g0044941, HanXRQChr04g0097861, HanXRQChr13g0413841, HanXRQChr06g0182971, HanXRQChr10g0283501,
HanXRQChr03g0092611, HanXRQChr02g0059681, HanXRQChr00c0703g0576941, HanXRQChr02g0038001, HanXRQChr00c0434g0574661, HanXRQChr11g0323761, HanXRQChr17g0569711, HanXRQChr01g0000251, HanXRQChr11g0348981, HanXRQChr13g0398041, HanXRQChr05g0152351, HanXRQCPg0580351, HanXRQChr00c0702g0576861, HanXRQChr05g0152401, HanXRQChr11g0326771, HanXRQChr05g0159241, HanXRQChr05g0156061, HanXRQChr00c0289g0573141, HanXRQChr05g0152461, HanXRQChr02g0059631, HanXRQChr00c0328g0573621, HanXRQChr08g0230791, HanXRQChr17g0569741, HanXRQChr10g0285321, HanXRQChr09g0268081,
HanXRQChr09g0258551, HanXRQChr02g0059731, HanXRQChr17g0569731, HanXRQChr05g0159221, HanXRQCPg0579971, HanXRQChr11g0323751, HanXRQChr15g0465461, HanXRQChr05g0152491, HanXRQChr00c0554g0575661, HanXRQChr13g0413691, HanXRQChr00c0336g0573661, HanXRQChr17g0569721, HanXRQChr02g0038671, HanXRQChr00c0289g0573151, HanXRQChr15g0480701, HanXRQChr17g0567651, HanXRQChr09g0258491, HanXRQChr09g0259321, HanXRQChr01g0000261, HanXRQChr06g0175251, HanXRQChr17g0569761, HanXRQChr05g0131131, HanXRQChr17g0534801, HanXRQChr00c0702g0576871, HanXRQChr13g0400541,
HanXRQChr02g0041511, HanXRQChr12g0369921, HanXRQChr00c0386g0574421, HanXRQChr15g0465451, HanXRQChr10g0303781, HanXRQChr00c0345g0573911, HanXRQChr07g0201011, HanXRQChr08g0210761, HanXRQChr10g0289211, HanXRQChr17g0569751, HanXRQChr02g0059711, HanXRQChr02g0059721, HanXRQChr13g0421831, HanXRQChr09g0270391, HanXRQChr02g0041131, HanXRQChr03g0092521, HanXRQChr11g0321181, HanXRQChr13g0405681, HanXRQChr14g0437191, HanXRQChr00c0336g0573691, HanXRQChr09g0275971, HanXRQChr15g0465421, HanXRQChr08g0211951, HanXRQChr00c0759g0577221, HanXRQChr05g0152451,
HanXRQChr17g0557731, HanXRQChr02g0045151, HanXRQChr10g0313581, HanXRQChr12g0363541, HanXRQChr09g0258521, HanXRQChr00c0264g0572891, HanXRQChr11g0326761, HanXRQChr05g0152441, HanXRQChr11g0323711, HanXRQChr07g0201001, HanXRQChr15g0483731, HanXRQChr00c0349g0574001, HanXRQChr15g0464661, HanXRQChr05g0128921, HanXRQChr15g0465441, HanXRQChr09g0258481, HanXRQChr02g0044951, HanXRQChr08g0210311, HanXRQChr07g0194901, HanXRQChr00c0690g0576761, HanXRQChr02g0054161, HanXRQChr13g0413761, HanXRQChr11g0346241, HanXRQChr05g0129171, HanXRQChr07g0200961,
HanXRQChr01g0020151, HanXRQChr17g0542241, HanXRQChr10g0300281, HanXRQChr00c0495g0575151, HanXRQChr02g0059741, HanXRQChr08g0235871, HanXRQChr15g0465431, HanXRQChr15g0465471, HanXRQChr12g0363581, HanXRQCPg0580331, HanXRQChr02g0041501, HanXRQChr13g0413911, HanXRQCPg0580341, HanXRQChr11g0333791, HanXRQChr00c0634g0576581, HanXRQChr00c0345g0573891, HanXRQCPg0580271, HanXRQChr08g0210301, HanXRQChr00c0504g0575311, HanXRQChr10g0289221, HanXRQChr00c0336g0573671, HanXRQChr07g0199761, HanXRQChr17g0569661, HanXRQChr01g0019141, HanXRQChr02g0037971

Photosynthesis > photophosphorylation > ATP synthase complex (62):
- HanXRQChr09g0264041
- HanXRQChr10g0282491
- HanXRQChr11g0326641
- HanXRQChr00c0746g0577131
- HanXRQChr13g0423141
- HanXRQChr02g0044931
- HanXRQChr11g0326791
- HanXRQCPg0579841
- HanXRQChr00c0492g0575091
- HanXRQChr00c0165g0572141
- HanXRQChr00c0272g0573041
- HanXRQChr10g0283511
- HanXRQChr04g0112031
- HanXRQChr00c0345g0573921
- HanXRQChr08g0210201
- HanXRQChr15g0470661
- HanXRQCPg0580001
- HanXRQChr04g0120711
- HanXRQChr07g0200991
- HanXRQChr10g0277991
- HanXRQChr14g0427991
- HanXRQChr02g0045001
- HanXRQCPg0579831
- HanXRQChr12g0373591
- HanXRQChr04g0099301
- HanXRQChr05g0151431
- HanXRQChr13g0413461
- HanXRQChr10g0289231
- HanXRQChr11g0326651
- HanXRQChr07g0194941
- HanXRQChr00c0702g0576851
- HanXRQChr00c0313g0573431
- HanXRQChr13g0413561
- HanXRQChr14g0433731
- HanXRQChr00c0759g0577211
- HanXRQChr13g0425721
- HanXRQChr02g0043721
- HanXRQChr17g0557951
- HanXRQChr11g0326631
- HanXRQChr00c0560g0575811
- HanXRQChr03g0073741
- HanXRQChr08g0210221
- HanXRQChr13g0415501
- HanXRQChr13g0415491
- HanXRQChr08g0223741
- HanXRQChr10g0282501
- HanXRQChr10g0284201
- HanXRQChr00c0300g0573211
- HanXRQChr12g0380621
- HanXRQChr13g0403031
- HanXRQChr10g0278581
- HanXRQChr00c0601g0576511
- HanXRQChr13g0425811
- HanXRQChr00c0601g0576501
- HanXRQCPg0579821
- HanXRQChr08g0210321
- HanXRQChr08g0210211
- HanXRQChr05g0129501
- HanXRQChr00c0339g0573791
- HanXRQChr04g0100091
- HanXRQChr00c0300g0573221
- HanXRQChr01g0020391
